A KEGG organism pathway
Organism: Engelhardtia mirabilis (Prokaryotes > Bacteria > Planctomycetota > Engelhardtia)
Projected from a reference pathway through KEGG orthologs, so not all of it need apply to this organism.
Only part of this genome's gene assignments is listed here.

## Reactions
4-Phospho-L-aspartate => L-Aspartate 4-semialdehyde. L-Aspartate 4-semialdehyde + Orthophosphate + NADP+ <=> 4-Phospho-L-aspartate + NADPH + H+ (R02291, EC 1.2.1.11). Catalysed by aspartate-semialdehyde dehydrogenase: asd2 (Pla133_18980).
LL-2,6-Diaminoheptanedioate <=> meso-2,6-Diaminoheptanedioate (R02735, EC 5.1.1.7). Catalysed by diaminopimelate epimerase: dapF (Pla133_08600).
N-Succinyl-2-L-amino-6-oxoheptanedioate <=> N-Succinyl-LL-2,6-diaminoheptanedioate. N-Succinyl-LL-2,6-diaminoheptanedioate + 2-Oxoglutarate <=> N-Succinyl-2-L-amino-6-oxoheptanedioate + L-Glutamate (R04475, EC 2.6.1.17). Catalysed by acetylornithine/N-succinyldiaminopimelate aminotransferase: argD (Pla133_41660).
meso-2,6-Diaminoheptanedioate => UDP-N-acetylmuramoyl-L-alanyl-gamma-D-glutamyl-meso-2,6-diaminopimelate. ATP + UDP-N-acetylmuramoyl-L-alanyl-D-glutamate + meso-2,6-Diaminoheptanedioate <=> ADP + Orthophosphate + UDP-N-acetylmuramoyl-L-alanyl-gamma-D-glutamyl-meso-2,6-diaminopimelate (R02788, EC 6.3.2.13). Catalysed by UDP-N-acetylmuramoyl-L-alanyl-D-glutamate--2,6-diaminopimelate ligase: murE (Pla133_17800).
UDP-N-acetylmuramoyl-L-alanyl-gamma-D-glutamyl-meso-2,6-diaminopimelate => UDP-N-acetylmuramoyl-L-alanyl-D-glutamyl-6-carboxy-L-lysyl-D-alanyl-D-alanine. ATP + UDP-N-acetylmuramoyl-L-alanyl-gamma-D-glutamyl-meso-2,6-diaminopimelate + D-Alanyl-D-alanine <=> ADP + Orthophosphate + UDP-N-acetylmuramoyl-L-alanyl-D-glutamyl-6-carboxy-L-lysyl-D-alanyl-D-alanine (R04617, EC 6.3.2.10). Catalysed by UDP-N-acetylmuramoyl-tripeptide--D-alanyl-D-alanine ligase: murF (Pla133_17810).

Name of this pathway: Lysine biosynthesis - Engelhardtia mirabilis
KEGG pathway pbap00300
Class: Metabolism > Amino acid metabolism
